NADH dehydrogenase in Aquifex aeolicus VF5

Genome GCF_000008625.1 (Aquificota); 14 of 15 orthologous groups present.

- NuoB, NADH:ubiquinone oxidoreductase 20 kD subunit (chain B) or related Fe-S oxidoreductase (COG0377; EC 7.1.1.2): AQ_RS05135 (WP_010880836.1, 179 aa)
- NuoD, NADH:ubiquinone oxidoreductase 49 kD subunit (chain D) (COG0649; EC 7.1.1.2): AQ_RS02245 (WP_010880324.1, 593 aa), AQ_RS05140 (WP_010880837.1, 586 aa)
- NuoK, NADH:ubiquinone oxidoreductase subunit 11 or 4L (chain K) (COG0713; EC 7.1.1.2): AQ_RS05160 (WP_010880841.1, 100 aa), AQ_RS05430 (WP_010880890.1, 102 aa)
- NuoA, NADH:ubiquinone oxidoreductase subunit 3 (chain A) (COG0838; EC 7.1.1.2): AQ_RS05130 (WP_010880835.1, 118 aa), AQ_RS05450 (WP_164930709.1, 123 aa)
- NuoJ, NADH:ubiquinone oxidoreductase subunit 6 (chain J) (COG0839; EC 7.1.1.2): AQ_RS05155 (WP_010880840.1, 162 aa), AQ_RS05425 (WP_164930708.1, 177 aa)
- NuoC, NADH:ubiquinone oxidoreductase 27 kD subunit (chain C) (COG0852; EC 7.1.1.2): AQ_RS02245 (WP_010880324.1, 593 aa), AQ_RS05140 (WP_010880837.1, 586 aa)
- NuoH, NADH:ubiquinone oxidoreductase subunit 1 (chain H) (COG1005; EC 7.1.1.2): AQ_RS05145 (WP_010880838.1, 336 aa)
- NuoN, NADH:ubiquinone oxidoreductase subunit 2 (chain N) (COG1007; EC 7.1.1.2): AQ_RS05175 (WP_010880844.1, 464 aa), AQ_RS05445 (WP_010880893.1, 488 aa)
- NuoM, NADH:ubiquinone oxidoreductase subunit 4 (chain M) (COG1008; EC 7.1.1.2): AQ_RS05170 (WP_010880843.1, 491 aa), AQ_RS05440 (WP_010880892.1, 501 aa)
- NuoL, Membrane H+-translocase/NADH:ubiquinone oxidoreductase subunit 5 (chain L)/Multisubunit Na+/H+ antiporter, MnhA subunit (COG1009; EC 7.1.1.2): AQ_RS03390 (WP_010880526.1, 787 aa), AQ_RS05165 (WP_164930863.1, 619 aa), AQ_RS05435 (WP_010880891.1, 644 aa)
- NuoG, NADH dehydrogenase/NADH:ubiquinone oxidoreductase 75 kD subunit (chain G) (COG1034; EC 7.1.1.2): AQ_RS01795 (WP_010880246.1, 632 aa)
- NuoI, Formate hydrogenlyase subunit 6/NADH:ubiquinone oxidoreductase 23 kD subunit (chain I) (COG1143; EC 7.1.1.2): AQ_RS05150 (WP_010880839.1, 201 aa), AQ_RS05420 (WP_010880888.1, 208 aa)
- NuoF, NADH:ubiquinone oxidoreductase, NADH-binding 51 kD subunit (chain F) (COG1894; EC 7.1.1.2): AQ_RS02330 (WP_010880339.1, 426 aa)
- NuoE, NADH:ubiquinone oxidoreductase 24 kD subunit (chain E) (COG1905; EC 7.1.1.2): AQ_RS02335 (WP_010880340.1, 160 aa)
Not found in this genome: NDUFA12 (COG3761)
